NAD(+) biosynthesis in Nitrosopumilus ureiphilus

Class: Cofactor biosynthesis. Proteins placed by automatic annotation (unreviewed entries).

Sub-pathway: NAD(+) from deamido-NAD(+) (ammonia route)
Step 1 of 1: NAD(+) synthase (EC 6.3.1.5). Genes: nadE (C5F50_07655, A0A7D5RDU6)
  deamido-NAD(+) + NH4(+) + ATP = AMP + diphosphate + NAD(+) + H(+) [RHEA:21188]

Sub-pathway: NAD(+) from nicotinamide D-ribonucleotide
Step 1 of 1: nicotinamide-nucleotide adenylyltransferase (EC 2.7.7.1). Genes: C5F50_07615 (A0A7D5M5D6), C5F50_12275 (A0A7D5R7R6)
  beta-nicotinamide D-ribonucleotide + ATP + H(+) = diphosphate + NAD(+) [RHEA:21360]

Sub-pathway: iminoaspartate from L-aspartate (dehydrogenase route)
Step 1 of 1: aspartate dehydrogenase (EC 1.4.1.21). Genes: nadX (C5F50_09360, A0A7D5RBT1)
  L-aspartate + NADP(+) + H2O = oxaloacetate + NH4(+) + NADPH + H(+) [RHEA:11784]
  L-aspartate + NAD(+) + H2O = oxaloacetate + NH4(+) + NADH + H(+) [RHEA:11788]

Sub-pathway: quinolinate from iminoaspartate
Step 1 of 1: quinolinate synthase (EC 2.5.1.72). Genes: nadA (C5F50_09355, A0A7D5RE77)
  iminosuccinate + dihydroxyacetone phosphate = quinolinate + phosphate + 2 H2O + H(+) [RHEA:25888]

Sub-pathway: nicotinate D-ribonucleotide from quinolinate
Step 1 of 1: nicotinate-nucleotide diphosphorylase (carboxylating) (EC 2.4.2.19). Genes: nadC (C5F50_09345, A0A7D5R3R2)
  nicotinate beta-D-ribonucleotide + CO2 + diphosphate = quinolinate + 5-phospho-alpha-D-ribose 1-diphosphate + 2 H(+) [RHEA:12733]
